Proline biosynthesis in Marmoricola solisilvae YR1

Genome GCF_031656915.1 (Actinomycetota); 3 of 4 orthologous groups present.

- ProB, Glutamate 5-kinase (COG0263; EC 2.7.2.11): Q9R13_RS06260 (WP_310964206.1, 369 aa)
- ProA, Gamma-glutamyl phosphate reductase (COG0014; EC 1.2.1.41): Q9R13_RS06250 (WP_310964204.1, 418 aa)
- ProC, Pyrroline-5-carboxylate reductase (COG0345; EC 1.5.1.2): Q9R13_RS12070 (WP_310961428.1, 267 aa)
Not found in this genome: OCDMu (COG2423)
